Organism: Planotetraspora kaengkrachanensis. Proteins placed by automatic annotation (unreviewed entries).

Other members. Genes: prcA (Pka01_74460, A0A8J3PZY3), prcB (Pka01_74470, A0A8J3Q0F0), pafA (Pka01_74450, A0A8J3Q0I1), pup (Pka01_74550, A0A8J3VBX2)

Pathway: proteasomal Pup-dependent pathway (protein degradation) in Planotetraspora kaengkrachanensis.
